A KEGG organism pathway
Organism: Methylobacterium durans (Prokaryotes > Bacteria > Alphaproteobacteria > Methylobacterium)
The steps and any description are KEGG's general ones. This genome's genes are matched to them by orthology.

[Reactions]
- 3-Chloro-2-methyldienelactone => 3-Chloro-2-methylmaleylacetate. 3-Chloro-2-methyldienelactone + H2O <=> 3-Chloro-2-methylmaleylacetate (R09220, EC 3.1.1.45). Catalysed by carboxymethylenebutenolidase: DK389_30605, DK389_03810.
- 2-Chloro-5-methyl-cis-dienelactone => 2-Chloro-5-methylmaleylacetate. 2-Chloro-5-methyl-cis-dienelactone + H2O <=> 2-Chloro-5-methylmaleylacetate (R09222, EC 3.1.1.45). Catalysed by carboxymethylenebutenolidase: DK389_30605, DK389_03810.

The pathway described above: Toluene degradation - Methylobacterium durans
KEGG pathway mets00623
Class: Metabolism > Xenobiotics biodegradation and metabolism
